A KEGG organism pathway
Organism: Methylobacterium fujisawaense (Prokaryotes > Bacteria > Alphaproteobacteria > Methylobacterium)
Derived from the reference map by orthology, which does not show that the pathway is active here.
Only part of this genome's gene assignments is listed here.

## Reactions
  Squalene <=> Diploptene (R07322, EC 5.4.99.17). Catalysed by squalene-hopene/tetraprenyl-beta-curcumene cyclase: shc (ABC766_12290).
  Squalene => Diplopterol. Squalene + H2O <=> Diplopterol (R07323, EC 4.2.1.129). Catalysed by squalene-hopene/tetraprenyl-beta-curcumene cyclase: shc.

The pathway described above: Sesquiterpenoid and triterpenoid biosynthesis - Methylobacterium fujisawaense
KEGG pathway mfuj00909
Class: Metabolism > Metabolism of terpenoids and polyketides

Sesquiterpenoids (C15 terpenoids) are a group of terpenoids consisting of three isoprene units. They are derive from farnesyl diphosphate (FPP) and can be cyclized to produce various skeletal structures. Sesquiterpenoid biosynthesis begins with the loss of diphosphate from FPP under the action of sesquiterpene synthesis enzymes, generating an allylic cation that is highly susceptible to intramolecular attacks. Cyclization of the farnesyl cation may take place onto either of the remaining double bonds with the result that 6-, 10-, or 11-membered rings may be formed. Many sesquiterpenoids have been isolated from plants, fungi, marine organisms, and Streptomyces species. This map shows a few examples of acyclic and cyclic sesquiterpenoids.
